# Valine, leucine and isoleucine biosynthesis - Spinacia oleracea (spinach)
KEGG pathway soe00290
Organism: Spinacia oleracea (spinach) (Eukaryotes > Plants > Eudicots > Goosefoot family)
The steps and any description are KEGG's general ones. This genome's genes are matched to them by orthology.
Only part of this genome's gene assignments is listed here.
Class: Metabolism > Amino acid metabolism

[Valine/isoleucine biosynthesis, pyruvate => valine / 2-oxobutanoate => isoleucine (module M00019, complete in this genome)]
Step 1: Pyruvate => (S)-2-Acetolactate. (S)-2-Acetolactate + CO2 <=> 2 Pyruvate (R00226, EC 2.2.1.6). Catalysed by acetolactate synthase I/II/III large subunit: 110787281, 110802734; acetolactate synthase I/III small subunit: 110783389, 110788927.
Step 2: (S)-2-Acetolactate <=> 3-Hydroxy-3-methyl-2-oxobutanoic acid (R05071, EC 1.1.1.86). Catalysed by ketol-acid reductoisomerase: 110782657.
Step 3: 3-Hydroxy-3-methyl-2-oxobutanoic acid <=> (R)-2,3-Dihydroxy-3-methylbutanoate. (R)-2,3-Dihydroxy-3-methylbutanoate + NADP+ <=> 3-Hydroxy-3-methyl-2-oxobutanoic acid + NADPH + H+ (R04440, EC 1.1.1.86). Catalysed by ketol-acid reductoisomerase: 110782657.
- Alternative to steps 2-3: (S)-2-Acetolactate => (R)-2,3-Dihydroxy-3-methylbutanoate. (R)-2,3-Dihydroxy-3-methylbutanoate + NADP+ <=> (S)-2-Acetolactate + NADPH + H+ (R04439, EC 1.1.1.86). Catalysed by ketol-acid reductoisomerase: 110782657.
Step 4: (R)-2,3-Dihydroxy-3-methylbutanoate => 3-Methyl-2-oxobutanoic acid. (R)-2,3-Dihydroxy-3-methylbutanoate <=> 3-Methyl-2-oxobutanoic acid + H2O (R04441, EC 4.2.1.9). Catalysed by dihydroxy-acid dehydratase: 110788312, 110788698.
Step 5: 3-Methyl-2-oxobutanoic acid => L-Valine. L-Valine + 2-Oxoglutarate <=> 3-Methyl-2-oxobutanoic acid + L-Glutamate (R01214, EC 2.6.1.42). Catalysed by branched-chain amino acid aminotransferase: 110776294, 110797813, 110799474, 110799475, 110805614.
Step 6: New starting compound: 2-Oxobutanoate => (S)-2-Aceto-2-hydroxybutanoate. Pyruvate + 2-Oxobutanoate <=> (S)-2-Aceto-2-hydroxybutanoate + CO2 (R08648, EC 2.2.1.6). Catalysed by acetolactate synthase I/II/III large subunit: 110787281, 110802734; acetolactate synthase I/III small subunit: 110783389, 110788927.
Step 7: (S)-2-Aceto-2-hydroxybutanoate <=> (R)-3-Hydroxy-3-methyl-2-oxopentanoate (R05069, EC 1.1.1.86). Catalysed by ketol-acid reductoisomerase: 110782657.
Step 8: (R)-3-Hydroxy-3-methyl-2-oxopentanoate <=> (R)-2,3-Dihydroxy-3-methylpentanoate. (R)-2,3-Dihydroxy-3-methylpentanoate + NADP+ <=> (R)-3-Hydroxy-3-methyl-2-oxopentanoate + NADPH + H+ (R05068, EC 1.1.1.86). Catalysed by ketol-acid reductoisomerase: 110782657.
Step 9: (R)-2,3-Dihydroxy-3-methylpentanoate => (S)-3-Methyl-2-oxopentanoic acid. (R)-2,3-Dihydroxy-3-methylpentanoate <=> (S)-3-Methyl-2-oxopentanoic acid + H2O (R05070, EC 4.2.1.9). Catalysed by dihydroxy-acid dehydratase: 110788312, 110788698.
Step 10: (S)-3-Methyl-2-oxopentanoic acid => L-Isoleucine. L-Isoleucine + 2-Oxoglutarate <=> (S)-3-Methyl-2-oxopentanoic acid + L-Glutamate (R02199, EC 2.6.1.42). Catalysed by branched-chain amino acid aminotransferase: 110776294, 110797813, 110799474, 110799475, 110805614.

[Leucine biosynthesis, 2-oxoisovalerate => 2-oxoisocaproate (module M00432, complete in this genome)]
Step 1: 3-Methyl-2-oxobutanoic acid + Acetyl-CoA => alpha-Isopropylmalate. alpha-Isopropylmalate + CoA <=> Acetyl-CoA + 3-Methyl-2-oxobutanoic acid + H2O (R01213, EC 2.3.3.13). Catalysed by 2-isopropylmalate synthase: 110779562.
Step 2: alpha-Isopropylmalate <=> (2R,3S)-3-Isopropylmalate. alpha-Isopropylmalate <=> 2-Isopropylmaleate + H2O (R03968, EC 4.2.1.33). Catalysed by 3-isopropylmalate/(R)-2-methylmalate dehydratase large subunit: 110782681, 110794276; 3-isopropylmalate/(R)-2-methylmalate dehydratase small subunit: 110794763, 110795714. Then: (2R,3S)-3-Isopropylmalate <=> 2-Isopropylmaleate + H2O (R04001, EC 4.2.1.33). Catalysed by 3-isopropylmalate/(R)-2-methylmalate dehydratase large subunit: 110782681, 110794276; 3-isopropylmalate/(R)-2-methylmalate dehydratase small subunit: 110794763, 110795714.
Step 3: (2R,3S)-3-Isopropylmalate => 4-Methyl-2-oxopentanoate. (2R,3S)-3-Isopropylmalate + NAD+ <=> (2S)-2-Isopropyl-3-oxosuccinate + NADH + H+ (R04426, EC 1.1.1.85). Catalysed by 3-isopropylmalate dehydrogenase: 110784257. Then: 4-Methyl-2-oxopentanoate + CO2 <=> (2S)-2-Isopropyl-3-oxosuccinate (R01652). Non-enzymatic.

[Isoleucine biosynthesis, pyruvate => 2-oxobutanoate (module M00535, partly present)]
Step 1: Pyruvate => (R)-2-Methylmalate. Reaction R07399.
Step 2: (R)-2-Methylmalate => 2-Methylmaleate. (R)-2-Methylmalate <=> 2-Methylmaleate + H2O (R03896, EC 4.2.1.35). Catalysed by 3-isopropylmalate/(R)-2-methylmalate dehydratase large subunit: 110782681, 110794276; 3-isopropylmalate/(R)-2-methylmalate dehydratase small subunit: 110794763, 110795714.
Step 3: 2-Methylmaleate => D-erythro-3-Methylmalate. 2-Methylmaleate + H2O <=> D-erythro-3-Methylmalate (R03898, EC 4.2.1.35). Catalysed by 3-isopropylmalate/(R)-2-methylmalate dehydratase large subunit: 110782681, 110794276; 3-isopropylmalate/(R)-2-methylmalate dehydratase small subunit: 110794763, 110795714.
Step 4: D-erythro-3-Methylmalate => 2-Oxobutanoate. 2-Oxobutanoate + CO2 + NADH + H+ <=> D-erythro-3-Methylmalate + NAD+ (R00994, EC 1.1.1.85). Catalysed by 3-isopropylmalate dehydrogenase: 110784257.

[Further reactions]
- L-Threonine => 2-Oxobutanoate. L-Threonine <=> 2-Oxobutanoate + Ammonia (R00996, EC 4.3.1.19). Catalysed by threonine dehydratase: 110797153.
- L-Leucine <=> 4-Methyl-2-oxopentanoate. L-Leucine + 2-Oxoglutarate <=> 4-Methyl-2-oxopentanoate + L-Glutamate (R01090, EC 2.6.1.42). Catalysed by branched-chain amino acid aminotransferase: 110776294, 110797813, 110799474, 110799475, 110805614.

[Modules complete in this genome]
- Valine/isoleucine biosynthesis, pyruvate => valine / 2-oxobutanoate => isoleucine (M00019)
- Isoleucine biosynthesis, threonine => 2-oxobutanoate => isoleucine (M00570)
- Leucine biosynthesis, 2-oxoisovalerate => 2-oxoisocaproate (M00432)
